Protoheme biosynthesis in Lynx pardinus

Class: Porphyrin-containing compound metabolism. Proteins placed by automatic annotation (unreviewed entries).

Sub-pathway: protoheme from protoporphyrin-IX
Step 1 of 1: protoporphyrin ferrochelatase (EC 4.98.1.1). Genes: LYPA_23C007798 (A0A485NUQ5)
  heme b + 2 H(+) = protoporphyrin IX + Fe(2+) [RHEA:22584]
